A KEGG organism pathway
Organism: Fusobacterium watanabei (Prokaryotes > Bacteria > Fusobacteriota > Fusobacterium)
Projected from a reference pathway through KEGG orthologs, so not all of it need apply to this organism.
Only part of this genome's gene assignments is listed here.

## Interactions and regulation (reference wiring, genes placed by orthology)
- Key: -> activation, -| inhibition, => induced expression, =| repressed expression, --- binding, -+- dissociation, ..> indirect effect, -/- lost interaction, ... state change.
- pduO -> Cob(II)alamin (binding/association)

## Genes
- metH1 (CCUG74246_00550): 5-methyltetrahydrofolate--homocysteine methyltransferase [K00548; EC 2.1.1.13]
- pduO (CCUG74246_04420): cob(I)alamin adenosyltransferase [K00798; EC 2.5.1.17]

Name of this pathway: Cobalamin transport and metabolism - Fusobacterium watanabei
KEGG pathway fwt04980
Class: Organismal Systems > Digestive system
